Fatty acid biosynthesis - Tahibacter amnicola
KEGG pathway tamn00061
Organism: Tahibacter amnicola (Prokaryotes > Bacteria > other Gammaproteobacteria > Tahibacter)
Genes are placed on KEGG's reference pathway by orthology. The organism may not use every step.
Class: Metabolism > Lipid metabolism

Fatty acid biosynthesis, elongation (module M00083, complete in this genome)
(1) Acetyl-[acyl-carrier protein] + Malonyl-[acyl-carrier protein] => Acetoacetyl-[acp]. Acetyl-[acyl-carrier protein] + Malonyl-[acyl-carrier protein] <=> Acetoacetyl-[acp] + CO2 + Acyl-carrier protein (R04355, EC 2.3.1.179, 2.3.1.41). Catalysed by 3-oxoacyl-[acyl-carrier-protein] synthase I: N4264_03330, N4264_12855; 3-oxoacyl-[acyl-carrier-protein] synthase II: N4264_05480, N4264_05490, fabF (N4264_08460).
(2) Acetoacetyl-[acp] <=> (3R)-3-Hydroxybutanoyl-[acyl-carrier protein]. (3R)-3-Hydroxybutanoyl-[acyl-carrier protein] + NADP+ <=> Acetoacetyl-[acp] + NADPH + H+ (R04533, EC 1.1.1.100). Catalysed by 3-oxoacyl-[acyl-carrier protein] reductase: fabG (N4264_03360), N4264_05505, fabG (N4264_08450), N4264_10190, N4264_14705, N4264_19860.
(3) (3R)-3-Hydroxybutanoyl-[acyl-carrier protein] <=> But-2-enoyl-[acyl-carrier protein]. (3R)-3-Hydroxybutanoyl-[acyl-carrier protein] <=> But-2-enoyl-[acyl-carrier protein] + H2O (R04428, EC 4.2.1.59). Catalysed by 3-hydroxyacyl-[acyl-carrier protein] dehydratase / trans-2-decenoyl-[acyl-carrier protein] isomerase: fabA (N4264_12850); 3-hydroxyacyl-[acyl-carrier-protein] dehydratase: N4264_15690, fabZ (N4264_18900).
(4) But-2-enoyl-[acyl-carrier protein] <=> Butyryl-[acp]. Butyryl-[acp] + NAD+ <=> But-2-enoyl-[acyl-carrier protein] + NADH + H+ (R04429, EC 1.3.1.9). Catalysed by enoyl-[acyl-carrier protein] reductase I: N4264_08280. Alternatively: Butyryl-[acp] + NADP+ <=> But-2-enoyl-[acyl-carrier protein] + NADPH + H+ (R04430, EC 1.3.1.10). Catalysed by enoyl-[acyl-carrier protein] reductase I: N4264_08280.
(5) Butyryl-[acp] + Malonyl-[acyl-carrier protein] => 3-Oxohexanoyl-[acp]. Butyryl-[acp] + Malonyl-[acyl-carrier protein] <=> 3-Oxohexanoyl-[acp] + CO2 + Acyl-carrier protein (R04952, EC 2.3.1.179, 2.3.1.41). Catalysed by 3-oxoacyl-[acyl-carrier-protein] synthase I: N4264_03330, N4264_12855; 3-oxoacyl-[acyl-carrier-protein] synthase II: N4264_05480, N4264_05490, fabF.
(6) 3-Oxohexanoyl-[acp] <=> (3R)-3-Hydroxyhexanoyl-[acyl-carrier protein]. (3R)-3-Hydroxyhexanoyl-[acyl-carrier protein] + NADP+ <=> 3-Oxohexanoyl-[acp] + NADPH + H+ (R04953, EC 1.1.1.100). Catalysed by 3-oxoacyl-[acyl-carrier protein] reductase: fabG, N4264_05505, N4264_10190, N4264_14705, N4264_19860.
(7) (3R)-3-Hydroxyhexanoyl-[acyl-carrier protein] <=> trans-Hex-2-enoyl-[acp]. (3R)-3-Hydroxyhexanoyl-[acyl-carrier protein] <=> trans-Hex-2-enoyl-[acp] + H2O (R04954, EC 4.2.1.59). Catalysed by 3-hydroxyacyl-[acyl-carrier protein] dehydratase / trans-2-decenoyl-[acyl-carrier protein] isomerase: fabA; 3-hydroxyacyl-[acyl-carrier-protein] dehydratase: N4264_15690, fabZ.
(8) trans-Hex-2-enoyl-[acp] <=> Hexanoyl-[acp]. Hexanoyl-[acp] + NAD+ <=> trans-Hex-2-enoyl-[acp] + NADH + H+ (R04955, EC 1.3.1.9). Catalysed by enoyl-[acyl-carrier protein] reductase I: N4264_08280. Alternatively: Hexanoyl-[acp] + NADP+ <=> trans-Hex-2-enoyl-[acp] + NADPH + H+ (R04956, EC 1.3.1.10). Catalysed by enoyl-[acyl-carrier protein] reductase I: N4264_08280.
(9) Hexanoyl-[acp] + Malonyl-[acyl-carrier protein] => 3-Oxooctanoyl-[acp]. Hexanoyl-[acp] + Malonyl-[acyl-carrier protein] <=> 3-Oxooctanoyl-[acp] + CO2 + Acyl-carrier protein (R04957, EC 2.3.1.179, 2.3.1.41). Catalysed by 3-oxoacyl-[acyl-carrier-protein] synthase I: N4264_03330, N4264_12855; 3-oxoacyl-[acyl-carrier-protein] synthase II: N4264_05480, N4264_05490, fabF.
(10) 3-Oxooctanoyl-[acp] <=> (3R)-3-Hydroxyoctanoyl-[acyl-carrier protein]. (3R)-3-Hydroxyoctanoyl-[acyl-carrier protein] + NADP+ <=> 3-Oxooctanoyl-[acp] + NADPH + H+ (R04536, EC 1.1.1.100). Catalysed by 3-oxoacyl-[acyl-carrier protein] reductase: fabG, N4264_05505, N4264_10190, N4264_14705, N4264_19860.
(11) (3R)-3-Hydroxyoctanoyl-[acyl-carrier protein] <=> trans-Oct-2-enoyl-[acp]. (3R)-3-Hydroxyoctanoyl-[acyl-carrier protein] <=> trans-Oct-2-enoyl-[acp] + H2O (R04537, EC 4.2.1.59). Catalysed by 3-hydroxyacyl-[acyl-carrier protein] dehydratase / trans-2-decenoyl-[acyl-carrier protein] isomerase: fabA; 3-hydroxyacyl-[acyl-carrier-protein] dehydratase: N4264_15690, fabZ.
(12) trans-Oct-2-enoyl-[acp] <=> Octanoyl-[acp]. Octanoyl-[acp] + NAD+ <=> trans-Oct-2-enoyl-[acp] + NADH + H+ (R04958, EC 1.3.1.9). Catalysed by enoyl-[acyl-carrier protein] reductase I: N4264_08280. Alternatively: Octanoyl-[acp] + NADP+ <=> trans-Oct-2-enoyl-[acp] + NADPH + H+ (R04959, EC 1.3.1.10). Catalysed by enoyl-[acyl-carrier protein] reductase I: N4264_08280.
(13) Octanoyl-[acp] + Malonyl-[acyl-carrier protein] => 3-Oxodecanoyl-[acp]. Octanoyl-[acp] + Malonyl-[acyl-carrier protein] <=> 3-Oxodecanoyl-[acp] + CO2 + Acyl-carrier protein (R04960, EC 2.3.1.179, 2.3.1.41). Catalysed by 3-oxoacyl-[acyl-carrier-protein] synthase I: N4264_03330, N4264_12855; 3-oxoacyl-[acyl-carrier-protein] synthase II: N4264_05480, N4264_05490, fabF.
(14) 3-Oxodecanoyl-[acp] <=> (3R)-3-Hydroxydecanoyl-[acyl-carrier protein]. (3R)-3-Hydroxydecanoyl-[acyl-carrier protein] + NADP+ <=> 3-Oxodecanoyl-[acp] + NADPH (R04534, EC 1.1.1.100). Catalysed by 3-oxoacyl-[acyl-carrier protein] reductase: fabG, N4264_05505, N4264_10190, N4264_14705, N4264_19860.
(15) (3R)-3-Hydroxydecanoyl-[acyl-carrier protein] <=> trans-Dec-2-enoyl-[acp]. (3R)-3-Hydroxydecanoyl-[acyl-carrier protein] <=> trans-Dec-2-enoyl-[acp] + H2O (R04535, EC 4.2.1.59). Catalysed by 3-hydroxyacyl-[acyl-carrier protein] dehydratase / trans-2-decenoyl-[acyl-carrier protein] isomerase: fabA; 3-hydroxyacyl-[acyl-carrier-protein] dehydratase: N4264_15690, fabZ.
(16) trans-Dec-2-enoyl-[acp] <=> Decanoyl-[acp]. Decanoyl-[acp] + NAD+ <=> trans-Dec-2-enoyl-[acp] + NADH + H+ (R04961, EC 1.3.1.9). Catalysed by enoyl-[acyl-carrier protein] reductase I: N4264_08280. Alternatively: Decanoyl-[acp] + NADP+ <=> trans-Dec-2-enoyl-[acp] + NADPH + H+ (R04962, EC 1.3.1.10). Catalysed by enoyl-[acyl-carrier protein] reductase I: N4264_08280.
(17) Decanoyl-[acp] + Malonyl-[acyl-carrier protein] => 3-Oxododecanoyl-[acp]. Decanoyl-[acp] + Malonyl-[acyl-carrier protein] <=> 3-Oxododecanoyl-[acp] + CO2 + Acyl-carrier protein (R04963, EC 2.3.1.179, 2.3.1.41). Catalysed by 3-oxoacyl-[acyl-carrier-protein] synthase I: N4264_03330, N4264_12855; 3-oxoacyl-[acyl-carrier-protein] synthase II: N4264_05480, N4264_05490, fabF.
(18) 3-Oxododecanoyl-[acp] <=> (3R)-3-Hydroxydodecanoyl-[acyl-carrier protein]. (3R)-3-Hydroxydodecanoyl-[acyl-carrier protein] + NADP+ <=> 3-Oxododecanoyl-[acp] + NADPH + H+ (R04964, EC 1.1.1.100). Catalysed by 3-oxoacyl-[acyl-carrier protein] reductase: fabG, N4264_05505, N4264_10190, N4264_14705, N4264_19860.
(19) (3R)-3-Hydroxydodecanoyl-[acyl-carrier protein] <=> trans-Dodec-2-enoyl-[acp]. (3R)-3-Hydroxydodecanoyl-[acyl-carrier protein] <=> trans-Dodec-2-enoyl-[acp] + H2O (R04965, EC 4.2.1.59). Catalysed by 3-hydroxyacyl-[acyl-carrier protein] dehydratase / trans-2-decenoyl-[acyl-carrier protein] isomerase: fabA; 3-hydroxyacyl-[acyl-carrier-protein] dehydratase: N4264_15690, fabZ.
(20) trans-Dodec-2-enoyl-[acp] <=> Dodecanoyl-[acyl-carrier protein]. Dodecanoyl-[acyl-carrier protein] + NAD+ <=> trans-Dodec-2-enoyl-[acp] + NADH + H+ (R04724, EC 1.3.1.9). Catalysed by enoyl-[acyl-carrier protein] reductase I: N4264_08280. Alternatively: Dodecanoyl-[acyl-carrier protein] + NADP+ <=> trans-Dodec-2-enoyl-[acp] + NADPH + H+ (R04725, EC 1.3.1.10). Catalysed by enoyl-[acyl-carrier protein] reductase I: N4264_08280.
(21) Dodecanoyl-[acyl-carrier protein] + Malonyl-[acyl-carrier protein] => 3-Oxotetradecanoyl-[acp]. Dodecanoyl-[acyl-carrier protein] + Malonyl-[acyl-carrier protein] <=> 3-Oxotetradecanoyl-[acp] + CO2 + Acyl-carrier protein (R04726, EC 2.3.1.179, 2.3.1.41). Catalysed by 3-oxoacyl-[acyl-carrier-protein] synthase I: N4264_03330, N4264_12855; 3-oxoacyl-[acyl-carrier-protein] synthase II: N4264_05480, N4264_05490, fabF.
(22) 3-Oxotetradecanoyl-[acp] <=> (3R)-3-Hydroxytetradecanoyl-[acyl-carrier protein]. (3R)-3-Hydroxytetradecanoyl-[acyl-carrier protein] + NADP+ <=> 3-Oxotetradecanoyl-[acp] + NADPH + H+ (R04566, EC 1.1.1.100). Catalysed by 3-oxoacyl-[acyl-carrier protein] reductase: fabG, N4264_05505, N4264_10190, N4264_14705, N4264_19860.
(23) (3R)-3-Hydroxytetradecanoyl-[acyl-carrier protein] <=> trans-Tetradec-2-enoyl-[acp]. (3R)-3-Hydroxytetradecanoyl-[acyl-carrier protein] <=> trans-Tetradec-2-enoyl-[acp] + H2O (R04568, EC 4.2.1.59). Catalysed by 3-hydroxyacyl-[acyl-carrier protein] dehydratase / trans-2-decenoyl-[acyl-carrier protein] isomerase: fabA; 3-hydroxyacyl-[acyl-carrier-protein] dehydratase: N4264_15690, fabZ.
(24) trans-Tetradec-2-enoyl-[acp] <=> Tetradecanoyl-[acp]. Tetradecanoyl-[acp] + NAD+ <=> trans-Tetradec-2-enoyl-[acp] + NADH + H+ (R04966, EC 1.3.1.9). Catalysed by enoyl-[acyl-carrier protein] reductase I: N4264_08280. Alternatively: Tetradecanoyl-[acp] + NADP+ <=> trans-Tetradec-2-enoyl-[acp] + NADPH + H+ (R04967, EC 1.3.1.10). Catalysed by enoyl-[acyl-carrier protein] reductase I: N4264_08280.
(25) Tetradecanoyl-[acp] + Malonyl-[acyl-carrier protein] => 3-Oxohexadecanoyl-[acp]. Tetradecanoyl-[acp] + Malonyl-[acyl-carrier protein] <=> 3-Oxohexadecanoyl-[acp] + CO2 + Acyl-carrier protein (R04968, EC 2.3.1.179, 2.3.1.41). Catalysed by 3-oxoacyl-[acyl-carrier-protein] synthase I: N4264_03330, N4264_12855; 3-oxoacyl-[acyl-carrier-protein] synthase II: N4264_05480, N4264_05490, fabF.
(26) 3-Oxohexadecanoyl-[acp] <=> (3R)-3-Hydroxypalmitoyl-[acyl-carrier protein]. (3R)-3-Hydroxypalmitoyl-[acyl-carrier protein] + NADP+ <=> 3-Oxohexadecanoyl-[acp] + NADPH + H+ (R04543, EC 1.1.1.100). Catalysed by 3-oxoacyl-[acyl-carrier protein] reductase: fabG, N4264_05505, N4264_10190, N4264_14705, N4264_19860.
(27) (3R)-3-Hydroxypalmitoyl-[acyl-carrier protein] <=> trans-Hexadec-2-enoyl-[acp]. (3R)-3-Hydroxypalmitoyl-[acyl-carrier protein] <=> trans-Hexadec-2-enoyl-[acp] + H2O (R04544, EC 4.2.1.59). Catalysed by 3-hydroxyacyl-[acyl-carrier protein] dehydratase / trans-2-decenoyl-[acyl-carrier protein] isomerase: fabA; 3-hydroxyacyl-[acyl-carrier-protein] dehydratase: N4264_15690, fabZ.
(28) trans-Hexadec-2-enoyl-[acp] <=> Hexadecanoyl-[acp]. Hexadecanoyl-[acp] + NAD+ <=> trans-Hexadec-2-enoyl-[acp] + NADH + H+ (R04969, EC 1.3.1.9). Catalysed by enoyl-[acyl-carrier protein] reductase I: N4264_08280. Alternatively: Hexadecanoyl-[acp] + NADP+ <=> trans-Hexadec-2-enoyl-[acp] + NADPH + H+ (R04970, EC 1.3.1.10). Catalysed by enoyl-[acyl-carrier protein] reductase I: N4264_08280.

Fatty acid biosynthesis, initiation (module M00082, complete in this genome)
(1) Acetyl-CoA <=> Malonyl-CoA. ATP + Acetyl-CoA + HCO3- <=> ADP + Orthophosphate + Malonyl-CoA (R00742, EC 6.4.1.2). Catalysed by acetyl-CoA carboxylase, biotin carboxylase subunit: accC (N4264_03790); acetyl-CoA carboxylase carboxyl transferase subunit alpha: N4264_09725, N4264_16315; acetyl-CoA carboxylase carboxyl transferase subunit beta: accD (N4264_19710); acetyl-CoA carboxylase biotin carboxyl carrier protein: accB (N4264_03795).
(2) Malonyl-CoA => Malonyl-[acyl-carrier protein]. Malonyl-CoA + Acyl-carrier protein <=> CoA + Malonyl-[acyl-carrier protein] (R01626, EC 2.3.1.39). Catalysed by [acyl-carrier-protein] S-malonyltransferase: fabD (N4264_08445).
(3) From the substrate of step 1: Acetyl-CoA => Acetyl-[acyl-carrier protein]. Reaction R01624. No gene is listed for this step.
(4) Acetyl-[acyl-carrier protein] + Malonyl-[acyl-carrier protein] => Acetoacetyl-[acp]. Reaction R04355 (N4264_03330, N4264_12855, N4264_05480, N4264_05490, fabF), as in step 1 of module M00083.
* Alternative to steps 3-4: Acetyl-CoA + Malonyl-[acyl-carrier protein] => Acetoacetyl-[acp]. Acetyl-CoA + Malonyl-[acyl-carrier protein] <=> Acetoacetyl-[acp] + CoA + CO2 (R10707, EC 2.3.1.180). Catalysed by 3-oxoacyl-[acyl-carrier-protein] synthase III: N4264_08440, N4264_20615.

Further reactions
* Hexadecanoic acid => Palmitoyl-CoA. ATP + Hexadecanoic acid + CoA <=> AMP + Palmitoyl-CoA + Diphosphate (R01280, EC 6.2.1.3). Catalysed by long-chain-fatty-acid---CoA ligase: N4264_10390.
* Acyl-[acyl-carrier protein] + Malonyl-[acyl-carrier protein] => 3-Oxoacyl-[acyl-carrier protein]. Acyl-[acyl-carrier protein] + Malonyl-[acyl-carrier protein] <=> 3-Oxoacyl-[acyl-carrier protein] + CO2 + Acyl-carrier protein (R02768, EC 2.3.1.179, 2.3.1.41). Catalysed by 3-oxoacyl-[acyl-carrier-protein] synthase I: N4264_03330, N4264_12855; 3-oxoacyl-[acyl-carrier-protein] synthase II: N4264_05480, N4264_05490, fabF.
* 3-Oxoacyl-[acyl-carrier protein] <=> (3R)-3-Hydroxyacyl-[acyl-carrier protein]. (3R)-3-Hydroxyacyl-[acyl-carrier protein] + NADP+ <=> 3-Oxoacyl-[acyl-carrier protein] + NADPH + H+ (R02767, EC 1.1.1.100). Catalysed by 3-oxoacyl-[acyl-carrier protein] reductase: fabG, N4264_05505, N4264_10190, N4264_14705, N4264_19860.
* (3R)-3-Hydroxyacyl-[acyl-carrier protein] <=> trans-2,3-Dehydroacyl-[acyl-carrier protein]. (3R)-3-Hydroxyacyl-[acyl-carrier protein] <=> trans-2,3-Dehydroacyl-[acyl-carrier protein] + H2O (R10208, EC 4.2.1.59). Catalysed by 3-hydroxyacyl-[acyl-carrier protein] dehydratase / trans-2-decenoyl-[acyl-carrier protein] isomerase: fabA; 3-hydroxyacyl-[acyl-carrier-protein] dehydratase: N4264_15690, fabZ.
* trans-2,3-Dehydroacyl-[acyl-carrier protein] <=> Acyl-[acyl-carrier protein]. Acyl-[acyl-carrier protein] + NAD+ <=> trans-2,3-Dehydroacyl-[acyl-carrier protein] + NADH + H+ (R01403, EC 1.3.1.9). Catalysed by enoyl-[acyl-carrier protein] reductase I: N4264_08280.
* trans-2,3-Dehydroacyl-[acyl-carrier protein] <=> Acyl-[acyl-carrier protein]. Acyl-[acyl-carrier protein] + NADP+ <=> trans-2,3-Dehydroacyl-[acyl-carrier protein] + NADPH + H+ (R01404, EC 1.3.1.10). Catalysed by enoyl-[acyl-carrier protein] reductase I: N4264_08280.
* Hexadecanoyl-[acp] + Malonyl-[acyl-carrier protein] => 3-Oxostearoyl-[acp]. Hexadecanoyl-[acp] + Malonyl-[acyl-carrier protein] <=> 3-Oxostearoyl-[acp] + Acyl-carrier protein + CO2 (R07762, EC 2.3.1.179, 2.3.1.41). Catalysed by 3-oxoacyl-[acyl-carrier-protein] synthase I: N4264_03330, N4264_12855; 3-oxoacyl-[acyl-carrier-protein] synthase II: N4264_05480, N4264_05490, fabF.
* 3-Oxostearoyl-[acp] <=> (3R)-3-Hydroxyoctadecanoyl-[acyl-carrier protein]. 3-Oxostearoyl-[acp] + NADPH + H+ <=> (3R)-3-Hydroxyoctadecanoyl-[acyl-carrier protein] + NADP+ (R07763, EC 1.1.1.100). Catalysed by 3-oxoacyl-[acyl-carrier protein] reductase: fabG, N4264_05505, N4264_10190, N4264_14705, N4264_19860.
* (3R)-3-Hydroxyoctadecanoyl-[acyl-carrier protein] <=> (2E)-Octadecenoyl-[acp]. (3R)-3-Hydroxyoctadecanoyl-[acyl-carrier protein] <=> (2E)-Octadecenoyl-[acp] + H2O (R07764, EC 2.3.1.-, 4.2.1.-). Catalysed by 3-hydroxyacyl-[acyl-carrier-protein] dehydratase: N4264_15690, fabZ.
* (2E)-Octadecenoyl-[acp] <=> Octadecanoyl-[acyl-carrier protein]. (2E)-Octadecenoyl-[acp] + NADH + H+ <=> Octadecanoyl-[acyl-carrier protein] + NAD+ (R07765, EC 1.3.1.9). Catalysed by enoyl-[acyl-carrier protein] reductase I: N4264_08280.
* trans-Dec-2-enoyl-[acp] <=> cis-Dec-3-enoyl-[acp] (R07639, EC 5.3.3.14). Catalysed by 3-hydroxyacyl-[acyl-carrier protein] dehydratase / trans-2-decenoyl-[acyl-carrier protein] isomerase: fabA.
* Long-chain fatty acid => Long-chain acyl-CoA. ATP + Long-chain fatty acid + CoA <=> AMP + Diphosphate + Long-chain acyl-CoA (R00390, EC 6.2.1.3). Catalysed by long-chain-fatty-acid---CoA ligase: N4264_10390.

Other genes on the map
* N4264_03400: phosphopantetheine-binding protein [K02078]
* N4264_04975: hypothetical protein [K02078]
* acpP (N4264_08455): acyl carrier protein [K02078]

Modules complete in this genome
* beta-Oxidation, acyl-CoA synthesis (M00086)
* Fatty acid biosynthesis, initiation (M00082)
* Fatty acid biosynthesis, elongation (M00083)
